Corynebacterium-Pseudopelargi (paromita98/RECONSTRUCTION-OF-GENOME-SCALE-METABOLIC-MODEL): long chain fatty acid ester synthesis (engineered)
Organism: Corynebacterium pseudopelargi
34 reactions and 2 genes.

reaction | equation | compartment | EC | gene rule | PMID
rxn00011_c0: pyruvate:thiamin diphosphate acetaldehydetransferase (decarboxylating) | H+ + Pyruvate + TPP -> CO2 + 2-Hydroxyethyl-ThPP | cytosol | 1.2.4.1 | NZ_CP033898_1_1387383_1385671 | -
rxn00873_c0: Butanoate:CoA ligase (AMP-forming) | ATP + CoA + Butyrate -> PPi + H+ + AMP + Butyryl-CoA | cytosol | 6.2.1.3 | NZ_CP033898_1_2130584_2132251 | -
rxn00947_c0: Palmitate:CoA ligase (AMP-forming) | ATP + CoA + Palmitate -> PPi + H+ + AMP + Palmitoyl-CoA | cytosol | 6.2.1.3 | NZ_CP033898_1_2130584_2132251 | -
rxn05247_c0: FACOAL140(ISO) | ATP + CoA + fa1 -> PPi + AMP + fa1coa | cytosol | 6.2.1.3 | NZ_CP033898_1_2130584_2132251 | -
rxn05248_c0: FACOAL150(anteiso) | ATP + CoA + fa4 -> PPi + AMP + fa4coa | cytosol | 6.2.1.3 | NZ_CP033898_1_2130584_2132251 | -
rxn05249_c0: FACOAL150(ISO) | ATP + CoA + fa3 -> PPi + AMP + fa3coa | cytosol | 6.2.1.3 | NZ_CP033898_1_2130584_2132251 | -
rxn05250_c0: FACOAL160(ISO) | ATP + CoA + fa6 -> PPi + AMP + fa6coa | cytosol | 6.2.1.3 | NZ_CP033898_1_2130584_2132251 | -
rxn05251_c0: FACOAL170(anteiso) | ATP + CoA + fa12 -> PPi + AMP + fa12coa | cytosol | 6.2.1.3 | NZ_CP033898_1_2130584_2132251 | -
rxn05252_c0: FACOAL170(ISO) | ATP + CoA + fa11 -> PPi + AMP + fa11coa | cytosol | 6.2.1.3 | NZ_CP033898_1_2130584_2132251 | -
rxn05736_c0: acyl-coenzyme A ligase | ATP + CoA + Myristic acid -> PPi + H+ + AMP + Myristoyl-CoA | cytosol | 6.2.1.3 | NZ_CP033898_1_2130584_2132251 | -
rxn08448_c0: fatty-acid-CoA ligase (decanoate transport via vectoral Co-A coupling) | ATP [cytosol] + CoA [cytosol] + H+ [extracellular space] + Decanoate [extracellular space] -> PPi [cytosol] + 2 H+ [cytosol] + AMP [cytosol] + Decanoyl-CoA [cytosol] | several | 6.2.1.3 | NZ_CP033898_1_2130584_2132251 | -
rxn08449_c0: fatty-acid-CoA ligase (dodecanoate transport via vectoral Co-A coupling) | ATP [cytosol] + CoA [cytosol] + H+ [extracellular space] + ddca [extracellular space] -> PPi [cytosol] + 2 H+ [cytosol] + AMP [cytosol] + Lauroyl-CoA [cytosol] | several | 6.2.1.3 | NZ_CP033898_1_2130584_2132251 | -
rxn08450_c0: fatty-acid-CoA ligase (tetradecanoate transport via vectoral Co-A coupling) | ATP [cytosol] + CoA [cytosol] + H+ [extracellular space] + Myristic acid [extracellular space] -> PPi [cytosol] + 2 H+ [cytosol] + AMP [cytosol] + Myristoyl-CoA [cytosol] | several | 6.2.1.3 | NZ_CP033898_1_2130584_2132251 | -
rxn08451_c0: fatty-acid-CoA ligase (tetradecenoate transport via vectoral Co-A coupling) | ATP [cytosol] + CoA [cytosol] + H+ [extracellular space] + tetradecenoate [extracellular space] -> PPi [cytosol] + H+ [cytosol] + AMP [cytosol] + Tetradecenoyl-CoA [cytosol] | several | 6.2.1.3 | NZ_CP033898_1_2130584_2132251 | -
rxn08452_c0: fatty-acid-CoA ligase (hexadecanoate transport via vectoral Co-A coupling) | ATP [cytosol] + CoA [cytosol] + H+ [extracellular space] + Palmitate [extracellular space] -> PPi [cytosol] + 2 H+ [cytosol] + AMP [cytosol] + Palmitoyl-CoA [cytosol] | several | 6.2.1.3 | NZ_CP033898_1_2130584_2132251 | -
rxn08453_c0: fatty-acid-CoA ligase (hexadecenoate transport via vectoral Co-A coupling) | ATP [cytosol] + CoA [cytosol] + H+ [extracellular space] + hexadecenoate [extracellular space] -> PPi [cytosol] + H+ [cytosol] + AMP [cytosol] + Hexadecenoyl-CoA [cytosol] | several | 6.2.1.3 | NZ_CP033898_1_2130584_2132251 | -
rxn08454_c0: fatty-acid-CoA ligase (octadecanoate transport via vectoral Co-A coupling) | ATP [cytosol] + CoA [cytosol] + H+ [extracellular space] + ocdca [extracellular space] -> PPi [cytosol] + 2 H+ [cytosol] + AMP [cytosol] + strcoa [cytosol] | several | 6.2.1.3 | NZ_CP033898_1_2130584_2132251 | -
rxn08455_c0: fatty-acid-CoA ligase (octadecenoate transport via vectoral Co-A coupling) | ATP [cytosol] + CoA [cytosol] + H+ [extracellular space] + octadecenoate [extracellular space] -> PPi [cytosol] + H+ [cytosol] + AMP [cytosol] + Octadecenoyl-CoA [cytosol] | several | 6.2.1.3 | NZ_CP033898_1_2130584_2132251 | -
rxn08456_c0: fatty-acid-CoA ligase (hexanoate transport via vectoral Co-A coupling) | ATP [cytosol] + CoA [cytosol] + H+ [extracellular space] + Hexanoate [extracellular space] -> PPi [cytosol] + 2 H+ [cytosol] + AMP [cytosol] + Hexanoyl-CoA [cytosol] | several | 6.2.1.3 | NZ_CP033898_1_2130584_2132251 | -
rxn08457_c0: fatty-acid-CoA ligase (octanoate transport via vectoral Co-A coupling) | ATP [cytosol] + CoA [cytosol] + H+ [extracellular space] + octanoate [extracellular space] -> PPi [cytosol] + 2 H+ [cytosol] + AMP [cytosol] + Octanoyl-CoA [cytosol] | several | 6.2.1.3 | NZ_CP033898_1_2130584_2132251 | -
rxn09444_c0: octanoyl-CoA ligase | ATP + CoA + octanoate -> PPi + H+ + AMP + Octanoyl-CoA | cytosol | 6.2.1.3 | NZ_CP033898_1_2130584_2132251 | -
rxn09447_c0: fatty-acid--CoA ligase (octadecynoate) | ATP + CoA + octadecynoate -> PPi + AMP + Octadecynoyl-CoA | cytosol | 6.2.1.3 | NZ_CP033898_1_2130584_2132251 | -
rxn09449_c0: acyl-coenzyme A ligase | ATP + CoA + ocdca -> PPi + H+ + AMP + strcoa | cytosol | 6.2.1.3 | NZ_CP033898_1_2130584_2132251 | -
rxn09452_c0: acyl-coenzyme A ligase | ATP + CoA + ddca -> PPi + H+ + AMP + Lauroyl-CoA | cytosol | 6.2.1.3 | NZ_CP033898_1_2130584_2132251 | -
rxn09453_c0: fatty-acid--CoA ligase (decanoate), peroxisomal | ATP + CoA + Decanoate -> PPi + H+ + AMP + Decanoyl-CoA | cytosol | 6.2.1.3 | NZ_CP033898_1_2130584_2132251 | -
rxn10019_c0: fatty-acid--CoA ligase (Iso-C16:1) | ATP + CoA + Fatty acid (Iso-C16:1) <-> PPi + H+ + AMP + Iso-C16:1 CoA | cytosol | 6.2.1.3 | NZ_CP033898_1_2130584_2132251 | -
rxn10020_c0: fatty-acid--CoA ligase (anteiso-C17:1) | ATP + CoA + Fatty acid (Anteiso-C17:1) <-> PPi + H+ + AMP + Anteiso-C17:1 CoA | cytosol | 6.2.1.3 | NZ_CP033898_1_2130584_2132251 | -
rxn10021_c0: fatty-acid--CoA ligase (Iso-C17:1) | ATP + CoA + Fatty acid (Iso-C17:1) <-> PPi + H+ + AMP + Iso-C17:1 CoA | cytosol | 6.2.1.3 | NZ_CP033898_1_2130584_2132251 | -
rxn10404_c0: fatty-acid--CoA ligase (Iso-C14:0) | ATP + CoA + fa1 -> PPi + AMP + Iso-C14:0 CoA | cytosol | 6.2.1.3 | NZ_CP033898_1_2130584_2132251 | -
rxn10405_c0: fatty-acid--CoA ligase (anteiso-C15:0) | ATP + CoA + fa4 -> PPi + AMP + Anteiso-C15:0 CoA | cytosol | 6.2.1.3 | NZ_CP033898_1_2130584_2132251 | -
rxn10406_c0: fatty-acid--CoA ligase (Iso-C15:0) | ATP + CoA + fa3 -> PPi + AMP + Iso-C15:0 CoA | cytosol | 6.2.1.3 | NZ_CP033898_1_2130584_2132251 | -
rxn10407_c0: fatty-acid--CoA ligase (Iso-C16:0) | ATP + CoA + fa6 -> PPi + AMP + Iso-C16:0 CoA | cytosol | 6.2.1.3 | NZ_CP033898_1_2130584_2132251 | -
rxn10409_c0: fatty-acid--CoA ligase (Iso-C17:0) | ATP + CoA + fa11 -> PPi + AMP + Iso-C17:0 CoA | cytosol | 6.2.1.3 | NZ_CP033898_1_2130584_2132251 | -
rxn12282_c0: acyl coa transferase (c18:1(c9)) | ATP + CoA + Oleate -> PPi + H+ + AMP + cis-octadec-9-enoyl-coa | cytosol | 6.2.1.3 | NZ_CP033898_1_2130584_2132251 | -

Genes: NZ_CP033898_1_1387383_1385671, NZ_CP033898_1_2130584_2132251